Organism: Mus musculus (translated from human by orthology)

Regulation collected from pathway and interaction resources:
1. Signalling regulators without a cited paper, each acts on [this gene product]: Mos [PhosphoPoint]

Target: Cenpv
Identifier: Q9CXS4
Protein name: Centromere protein V